Organism: Azospira oryzae PS, genome GCF_000236665.1 (Betaproteobacteria); 11 of 14 orthologous groups of one pathway present.

- GlnS, Glutamyl-tRNA synthetase (COG0008; EC 6.1.1.17): DSUI_RS05025 (WP_014236143.1, 303 aa), DSUI_RS06645 (WP_014236462.1, 593 aa), DSUI_RS13660 (WP_014237815.1, 463 aa)
  tRNA(Glu) + L-glutamate + ATP = L-glutamyl-tRNA(Glu) + AMP + diphosphate
- HemA, Glutamyl-tRNA reductase (COG0373; EC 1.2.1.70): DSUI_RS00600 (WP_043798505.1, 421 aa)
  (S)-4-amino-5-oxopentanoate + tRNA(Glu) + NADP(+) = L-glutamyl-tRNA(Glu) + NADPH + H(+)
- HemL, Glutamate-1-semialdehyde aminotransferase (COG0001; EC 5.4.3.8): DSUI_RS03230 (WP_014235775.1, 427 aa)
  (S)-4-amino-5-oxopentanoate = 5-aminolevulinate
- HemB, Delta-aminolevulinic acid dehydratase (porphobilinogen synthase) (COG0113; EC 4.2.1.24): DSUI_RS06355 (WP_014236407.1, 336 aa)
  2 5-aminolevulinate = porphobilinogen + 2 H2O + H(+)
- HemC, Porphobilinogen deaminase (COG0181; EC 2.5.1.61): DSUI_RS07810 (WP_014236690.1, 319 aa)
  4 porphobilinogen + H2O = hydroxymethylbilane + 4 NH4(+)
- HemD, Uroporphyrinogen-III synthase (COG1587; EC 4.2.1.75): DSUI_RS07805 (WP_014236689.1, 255 aa)
  hydroxymethylbilane = uroporphyrinogen III + H2O
- HemE, Uroporphyrinogen-III decarboxylase (COG0407; EC 4.1.1.37): DSUI_RS03890 (WP_014235914.1, 360 aa)
  uroporphyrinogen III + 4 H(+) = coproporphyrinogen III + 4 CO2
- HemF, Coproporphyrinogen III oxidase, oxygen-dependent (COG0408; EC 1.3.3.3): DSUI_RS07785 (WP_014236685.1, 302 aa)
  coproporphyrinogen III + O2 + 2 H(+) = protoporphyrinogen IX + 2 CO2 + 2 H2O
- HemN, Coproporphyrinogen III oxidase, SAM-dependent (COG0635; EC 1.3.98.3): DSUI_RS02370 (WP_014235606.1, 412 aa), DSUI_RS08035 (WP_014236733.1, 465 aa)
  coproporphyrinogen III + 2 S-adenosyl-L-methionine = protoporphyrinogen IX + 2 5'-deoxyadenosine + 2 L-methionine + 2 CO2
- HemJ, Protoporphyrinogen oxidase HemJ (COG1981; EC 1.3.99.-): DSUI_RS02945 (WP_014235718.1, 138 aa)
- HemH, Protoheme ferro-lyase (ferrochelatase) (COG0276; EC 4.99.1.1): DSUI_RS15055 (WP_014238089.1, 367 aa)
Not found in this genome: FldA (COG0716), HemY (COG1232), CysG2 (COG1648)

Pathway or system: Heme biosynthesis.
